Organism: Halorientalis IM1011, genome GCF_001989615.1 (Euryarchaeota); 2 of 5 orthologous groups of one pathway present.

- Apt, Adenine/guanine phosphoribosyltransferases (COG0503; EC 2.4.2.7): BV210_RS03090 (WP_077205228.1, 189 aa), BV210_RS11215 (WP_077206752.1, 181 aa)
  AMP + diphosphate = 5-phospho-alpha-D-ribose 1-diphosphate + adenine
- Hpt1, Hypoxanthine phosphoribosyltransferase (COG2236; EC  2.4.2.8;EC 2.4.2.22): BV210_RS00705 (WP_077204787.1, 228 aa)
  IMP + diphosphate = hypoxanthine + 5-phospho-alpha-D-ribose 1-diphosphate; XMP + diphosphate = xanthine + 5-phospho-alpha-D-ribose 1-diphosphate
Not found in this genome: DeoD (COG0813), XapA (COG0005), HptA (COG0634)

Pathway or system: Purine salvage.
